Amino sugar and nucleotide sugar metabolism - Cellulomonas iranensis
KEGG pathway cira00520
Organism: Cellulomonas iranensis (Prokaryotes > Bacteria > Actinomycetota > Cellulomonas)
The steps and any description are KEGG's general ones. This genome's genes are matched to them by orthology.
Class: Metabolism > Carbohydrate metabolism

UDP-MurNAc biosynthesis, Fru-6P => UDP-MurNAc (module M00995, complete in this genome)
1) D-Fructose 6-phosphate => D-Glucosamine 6-phosphate. L-Glutamine + D-Fructose 6-phosphate <=> L-Glutamate + D-Glucosamine 6-phosphate (R00768, EC 2.6.1.16). Catalysed by glutamine---fructose-6-phosphate transaminase (isomerizing): glmS (LFM56_04955).
2) D-Glucosamine 6-phosphate <=> alpha-D-Glucosamine 1-phosphate. alpha-D-Glucosamine 1-phosphate <=> D-Glucosamine 6-phosphate (R02060, EC 5.4.2.10). Catalysed by phosphoglucosamine mutase: glmM (LFM56_04930).
3) alpha-D-Glucosamine 1-phosphate => N-Acetyl-alpha-D-glucosamine 1-phosphate. Acetyl-CoA + alpha-D-Glucosamine 1-phosphate <=> CoA + N-Acetyl-alpha-D-glucosamine 1-phosphate (R05332, EC 2.3.1.157). Catalysed by bifunctional UDP-N-acetylglucosamine pyrophosphorylase / glucosamine-1-phosphate N-acetyltransferase: glmU (LFM56_13960).
4) N-Acetyl-alpha-D-glucosamine 1-phosphate => UDP-N-acetyl-alpha-D-glucosamine. UTP + N-Acetyl-alpha-D-glucosamine 1-phosphate <=> Diphosphate + UDP-N-acetyl-alpha-D-glucosamine (R00416, EC 2.7.7.23). Catalysed by bifunctional UDP-N-acetylglucosamine pyrophosphorylase / glucosamine-1-phosphate N-acetyltransferase: glmU.
5) UDP-N-acetyl-alpha-D-glucosamine => UDP-N-acetyl-3-(1-carboxyvinyl)-D-glucosamine. Phosphoenolpyruvate + UDP-N-acetyl-alpha-D-glucosamine <=> UDP-N-acetyl-3-(1-carboxyvinyl)-D-glucosamine + Orthophosphate (R00660, EC 2.5.1.7). Catalysed by UDP-N-acetylglucosamine 1-carboxyvinyltransferase: murA (LFM56_06520).
6) UDP-N-acetyl-3-(1-carboxyvinyl)-D-glucosamine => UDP-N-acetylmuramate. UDP-N-acetylmuramate + NAD+ <=> UDP-N-acetyl-3-(1-carboxyvinyl)-D-glucosamine + NADH + H+ (R03191, EC 1.3.1.98). Catalysed by UDP-N-acetylmuramate dehydrogenase: LFM56_04585. Alternatively: UDP-N-acetylmuramate + NADP+ <=> UDP-N-acetyl-3-(1-carboxyvinyl)-D-glucosamine + NADPH + H+ (R03192, EC 1.3.1.98). Catalysed by UDP-N-acetylmuramate dehydrogenase: LFM56_04585.

UDP-Glc biosynthesis, Glc => UDP-Glc (module M00549, complete in this genome)
1) alpha-D-Glucose => alpha-D-Glucose 6-phosphate. ATP + alpha-D-Glucose <=> ADP + alpha-D-Glucose 6-phosphate (R01786, EC 2.7.1.2). Catalysed by glucokinase: LFM56_07630, LFM56_11605. Alternatively: Polyphosphate + alpha-D-Glucose <=> Polyphosphate + alpha-D-Glucose 6-phosphate (R02189, EC 2.7.1.63). Catalysed by polyphosphate glucokinase: LFM56_04890, LFM56_07375.
2) alpha-D-Glucose 6-phosphate <=> D-Glucose 1-phosphate. D-Glucose 1-phosphate <=> alpha-D-Glucose 6-phosphate (R00959, EC 5.4.2.2). Catalysed by phosphoglucomutase: pgm (LFM56_01910).
3) D-Glucose 1-phosphate <=> UDP-glucose. UTP + D-Glucose 1-phosphate <=> Diphosphate + UDP-glucose (R00289, EC 2.7.7.9). Catalysed by UTP--glucose-1-phosphate uridylyltransferase: LFM56_14100.

GDP-Man biosynthesis, Fru-6P => GDP-Man (module M01000, complete in this genome)
1) D-Fructose 6-phosphate <=> D-Mannose 6-phosphate. D-Mannose 6-phosphate <=> D-Fructose 6-phosphate (R00772, EC 5.3.1.8). Catalysed by mannose-6-phosphate isomerase: manA (LFM56_06115).
2) D-Mannose 6-phosphate <=> D-Mannose 1-phosphate (R01818, EC 5.4.2.8). Catalysed by phosphomannomutase: LFM56_13245.
3) D-Mannose 1-phosphate <=> GDP-mannose. GTP + D-Mannose 1-phosphate <=> Diphosphate + GDP-mannose (R00885, EC 2.7.7.13). Catalysed by mannose-1-phosphate guanylyltransferase: LFM56_13305.

UDP-Gal biosynthesis, Gal => UDP-Gal (module M00554, complete in this genome)
1) alpha-D-Galactose => alpha-D-Galactose 1-phosphate. ATP + alpha-D-Galactose <=> ADP + alpha-D-Galactose 1-phosphate (R01092, EC 2.7.1.6). Catalysed by galactokinase: galK (LFM56_05560).
2) alpha-D-Galactose 1-phosphate <=> UDP-alpha-D-galactose. UDP-glucose + alpha-D-Galactose 1-phosphate <=> D-Glucose 1-phosphate + UDP-alpha-D-galactose (R00955, EC 2.7.7.12). Catalysed by UDPglucose--hexose-1-phosphate uridylyltransferase: galT (LFM56_05565).

UDP-Galf biosynthesis, UDP-Glc => UDP-Galf (module M01004, complete in this genome)
1) UDP-glucose <=> UDP-alpha-D-galactose (R00291, EC 5.1.3.2). Catalysed by UDP-glucose 4-epimerase: galE (LFM56_06360).
2) UDP-alpha-D-galactose <=> UDP-alpha-D-galactofuranose (R00505, EC 5.4.99.9). Catalysed by UDP-galactopyranose mutase: glf (LFM56_13115).

Further reactions
- UDP-glucose => UDP-glucuronate. UDP-glucose + H2O + 2 NAD+ <=> UDP-glucuronate + 2 NADH + 2 H+ (R00286, EC 1.1.1.22). Catalysed by UDPglucose 6-dehydrogenase: LFM56_14485, LFM56_14640.
- D-Glucosamine 6-phosphate => D-Fructose 6-phosphate. D-Glucosamine 6-phosphate + H2O <=> D-Fructose 6-phosphate + Ammonia (R00765, EC 3.5.99.6). Catalysed by glucosamine-6-phosphate deaminase: nagB (LFM56_11600).
- UDP-N-acetyl-alpha-D-glucosamine <=> UDP-N-acetyl-D-mannosamine (R00420, EC 5.1.3.14). Catalysed by UDP-N-acetylglucosamine 2-epimerase (non-hydrolysing): wecB (LFM56_14615).
- Chitin => N-Acetyl-D-glucosamine. Chitin + H2O <=> N-Acetyl-D-glucosamine + Chitin (R01206, EC 3.2.1.14). Catalysed by chitinase: LFM56_03910.
- N-Acetyl-D-glucosamine => N-Acetyl-D-glucosamine 6-phosphate. Protein N(pi)-phospho-L-histidine + N-Acetyl-D-glucosamine <=> Protein histidine + N-Acetyl-D-glucosamine 6-phosphate (R05199, EC 2.7.1.193). Catalysed by sugar PTS system EIIA component: LFM56_11345.
- Chitin => Chitobiose. Chitin + H2O <=> Chitobiose + Chitin (R02334, EC 3.2.1.14). Catalysed by chitinase: LFM56_03910.
- Chitobiose => N-Acetyl-D-glucosamine. Chitobiose + H2O <=> 2 N-Acetyl-D-glucosamine (R00022, EC 3.2.1.52). Catalysed by hexosaminidase: LFM56_14090.
- N-Acetylmuramate => N-Acetylmuramic acid 6-phosphate. N-Acetylmuramate + Protein N(pi)-phospho-L-histidine <=> N-Acetylmuramic acid 6-phosphate + Protein histidine (R08559, EC 2.7.1.192). Catalysed by sugar PTS system EIIA component: LFM56_11345.
- alpha-D-Glucose 6-phosphate <=> beta-D-Fructose 6-phosphate (R02740, EC 5.3.1.9). Catalysed by glucose-6-phosphate isomerase: pgi (LFM56_11645).
- alpha-D-Glucose 6-phosphate <=> D-Fructose 6-phosphate (R13199, EC 5.3.1.9). Catalysed by glucose-6-phosphate isomerase: pgi.
- D-Glucose 1-phosphate <=> ADP-glucose. ATP + D-Glucose 1-phosphate <=> Diphosphate + ADP-glucose (R00948, EC 2.7.7.27). Catalysed by glucose-1-phosphate adenylyltransferase: LFM56_09870.
- D-Glucose 1-phosphate => dTDP-glucose. dTTP + D-Glucose 1-phosphate <=> Diphosphate + dTDP-glucose (R02328, EC 2.7.7.24). Catalysed by glucose-1-phosphate thymidylyltransferase: rfbA (LFM56_06315).
- 1,4-beta-D-Xylan => D-Xylose. D-Xylose + 1,4-beta-D-Xylan <=> 1,4-beta-D-Xylan + H2O (R01433, EC 3.2.1.37). Catalysed by xylan 1,4-beta-xylosidase: LFM56_00370, LFM56_03040, LFM56_17110.
- UDP-L-arabinose <=> UDP-L-arabinofuranose (R09009, EC 5.4.99.9). Catalysed by UDP-galactopyranose mutase: glf.
- Arabinan => L-Arabinose. Arabinan + H2O <=> Arabinan + L-Arabinose (R01762, EC 3.2.1.55). Catalysed by alpha-L-arabinofuranosidase: LFM56_00470, LFM56_02805, LFM56_03140; arabinoxylan arabinofuranohydrolase: LFM56_16330, LFM56_16335.
- D-Fructose => D-Fructose 6-phosphate. ATP + D-Fructose <=> ADP + D-Fructose 6-phosphate (R00760, EC 2.7.1.4). Catalysed by fructokinase: LFM56_13530.
- D-Glucose => alpha-D-Glucose 6-phosphate. Protein N(pi)-phospho-L-histidine + D-Glucose <=> Protein histidine + alpha-D-Glucose 6-phosphate (R02738, EC 2.7.1.199). Catalysed by sugar PTS system EIIA component: LFM56_11345.

Compounds on the reference map, across all species
UDP-glucose; D-Glucose; UDP-N-acetyl-alpha-D-glucosamine; UDP-alpha-D-galactose; D-Fructose 6-phosphate; D-Fructose; GDP-mannose; D-Glucose 1-phosphate; CMP-N-acetylneuraminate; N-Acetyl-D-glucosamine; D-Mannose; UDP-glucuronate; D-Xylose; UDP-D-xylose; D-Glucuronate; UDP-N-acetyl-D-galactosamine; D-Arabinose; L-Arabinose; alpha-D-Glucose; N-Acetylneuraminate; D-Mannose 6-phosphate; GDP-L-fucose; D-Glucosamine; D-Galacturonate; D-Glucosamine 6-phosphate; N-Acetyl-D-glucosamine 6-phosphate; GDP-glucose; alpha-D-Galactose 1-phosphate; Chitin; ADP-glucose; CDP-glucose; UDP-D-galacturonate; D-Mannose 1-phosphate; N-Acetyl-D-mannosamine; alpha-D-Glucose 6-phosphate; Pectin; Chitosan; UDP-L-arabinose; GDP-D-mannuronate; alpha-D-Galactose; Ferricytochrome b5; Ferrocytochrome b5; L-Fucose; UDP-N-acetylmuramate; N-Acetyl-D-galactosamine; UDP-N-acetyl-D-mannosamine; CDP-4-dehydro-6-deoxy-D-glucose; GDP-4-dehydro-6-deoxy-D-mannose; UDP-apiose; Chitobiose; CDP-abequose; UDP-L-rhamnose; GDP-L-galactose; 1,4-beta-D-Xylan; Arabinan; N-Acetylmuramate; GDP-6-deoxy-D-talose; L-Fucose 1-phosphate; GDP-6-deoxy-D-mannose; N-Glycoloyl-neuraminate; CDP-3,6-dideoxy-D-glucose; CDP-3,6-dideoxy-D-mannose; CMP-N-glycoloylneuraminate; UDP-alpha-D-galactofuranose; beta-L-Arabinose 1-phosphate; 1-Phospho-alpha-D-galacturonate; UDP-4-dehydro-6-deoxy-D-glucose; N-Acetyl-D-mannosamine 6-phosphate; CDP-4-dehydro-3,6-dideoxy-D-glucose; N-Acetyl-alpha-D-glucosamine 1-phosphate; UDP-N-acetyl-2-amino-2-deoxy-D-glucuronate; UDP-2-acetamido-4-dehydro-2,6-dideoxyglucose; UDP-2-acetamido-4-amino-2,4,6-trideoxy-alpha-D-glucose; UDP-N-acetyl-3-(1-carboxyvinyl)-D-glucosamine; D-Glucuronate 1-phosphate; D-Glucosaminide; alpha-D-Glucosamine 1-phosphate; UDP-N-acetyl-D-mannosaminouronate; N-Acetylneuraminate 9-phosphate; D-Galactosamine 6-phosphate; UDP-6-sulfoquinovose; UDP-N-acetyl-D-galactosaminuronic acid; GDP-L-gulose; UDP-L-Ara4N; UDP-L-Ara4FN; UDP-L-Ara4O; Undecaprenyl phosphate alpha-L-Ara4FN; Undecaprenyl phosphate alpha-L-Ara4N; alpha-D-Arabinopyranose 1-phosphate; N-Acetylmuramic acid 6-phosphate; GDP-D-arabinopyranose; CDP-4-dehydro-3,6-dideoxy-D-glucose epimer; CDP-ascarylose; UDP-4-keto-rhamnose; N-Acetyl-alpha-D-galactosamine 1-phosphate; UDP-L-arabinofuranose; UDP-2,3-diacetamido-2,3-dideoxy-alpha-D-glucuronate; UDP-2,3-diacetamido-2,3-dideoxy-alpha-D-mannuronate; 1,6-Anhydro-N-acetyl-beta-muramate; UDP-2-acetamido-2,6-dideoxy-beta-L-arabino-hexos-4-ulose; UDP-4-amino-4,6-dideoxy-N-acetyl-beta-L-altrosamine; UDP-2,4-bis(acetamido)-2,4,6-trideoxy-beta-L-altropyranose; 2,4-Bis(acetamido)-2,4,6-trideoxy-beta-L-altropyranose; Pseudaminic acid; CMP-pseudaminic acid; UDP-N,N'-diacetylbacillosamine; UDP-2-acetamido-3-amino-2,3-dideoxy-alpha-D-glucuronate; UDP-2-acetamido-2-deoxy-alpha-D-ribo-hex-3-uluronate; N,N'-Diacetyllegionaminate; CMP-N,N'-diacetyllegionaminate; 2,4-Diacetamido-2,4,6-trideoxy-D-mannopyranose; GDP-4-amino-4,6-dideoxy-alpha-D-mannose; GDP-4-acetamido-4,6-dideoxy-alpha-D-mannose; 3-Deoxy-D-glycero-D-galacto-non-2-ulopyranosonate; N-Acetylmuramic acid alpha-1-phosphate; 3-Deoxy-D-glycero-D-galacto-non-2-ulopyranosonate 9-phosphate; CMP-3-deoxy-D-glycero-D-galacto-non-2-ulopyranosonate; alpha-D-Galactosamine 1-phosphate; UDP-N-acetyl-alpha-D-xylosamine

Modules complete in this genome
- UDP-Glc biosynthesis, Glc => UDP-Glc (M00549)
- UDP-Gal biosynthesis, Gal => UDP-Gal (M00554)
- UDP-GlcNAc biosynthesis, prokaryotes, Fru-6P => UDP-GlcNAc (M00909)
- UDP-MurNAc biosynthesis, Fru-6P => UDP-MurNAc (M00995)
- UDP-Galf biosynthesis, UDP-Glc => UDP-Galf (M01004)
- GDP-Man biosynthesis, Fru-6P => GDP-Man (M01000)

Related pathways
- Glycolysis / Gluconeogenesis; Pentose and glucuronate interconversions; Fructose and mannose metabolism; Galactose metabolism; Ascorbate and aldarate metabolism; Starch and sucrose metabolism; Polyketide sugar unit biosynthesis; Acarbose and validamycin biosynthesis; Peptidoglycan biosynthesis
